Tetrahydrofolate biosynthesis in Campylobacter iguaniorum

Class: Cofactor biosynthesis. Proteins placed by automatic annotation (unreviewed entries).

Other members. Genes: folC (CIG1485E_0786, A0A076F9E9), folK (CIG1485E_1457, A0A076FAN8)
